MapMan bin: Cell division > plastid division > contractile complex > assembly regulator (ARC6)
Species: Arabidopsis thaliana
Database: MapMan bin assignment (MapMan store resource 532)
Identifier: 13.5.1.2
Parent bin: Cell division > plastid division > contractile complex

Genes assigned to this bin (1):
- ARC6 (Chaperone DnaJ-domain superfamily protein)
